Upstream protein: UBE2S
Organism: Homo sapiens
Modification: phosphorylation
Evidence: text mining, prediction, high-throughput screens or automatic expansion of pathway diagrams; not curated as such by hand; the effect may be indirect
Protein name: Ubiquitin-conjugating enzyme E2 S

Proteins and sites reported downstream:
- PTK2: Tyr397 [REACH; PMID 26245992]